Organism: Fictibacillus macauensis ZFHKF-1. Proteins placed by automatic annotation (unreviewed entries).

Sub-pathway: L-tryptophan from chorismate
Step 1 of 5: anthranilate synthase (EC 4.1.3.27). Genes: trpE (A374_02644, I8J5N7)
  chorismate + L-glutamine = anthranilate + pyruvate + L-glutamate + H(+) [RHEA:21732]
Step 2 of 5: anthranilate phosphoribosyltransferase (EC 2.4.2.18). Genes: trpD (A374_03444, I8UIE6)
  N-(5-phospho-beta-D-ribosyl)anthranilate + diphosphate = 5-phospho-alpha-D-ribose 1-diphosphate + anthranilate [RHEA:11768]
Step 3 of 5: phosphoribosylanthranilate isomerase (EC 5.3.1.24). Genes: trpF (A374_03454, I8UI77)
  N-(5-phospho-beta-D-ribosyl)anthranilate = 1-(2-carboxyphenylamino)-1-deoxy-D-ribulose 5-phosphate [RHEA:21540]
Step 4 of 5: indole-3-glycerol-phosphate synthase (EC 4.1.1.48). Genes: trpC (A374_03449, I8ALT6)
  1-(2-carboxyphenylamino)-1-deoxy-D-ribulose 5-phosphate + H(+) = (1S,2R)-1-C-(indol-3-yl)glycerol 3-phosphate + CO2 + H2O [RHEA:23476]
Step 5 of 5: tryptophan synthase (EC 4.2.1.20). Genes: trpA (A374_03464, I8AL52), trpB (A374_03459, I8J499)
  (1S,2R)-1-C-(indol-3-yl)glycerol 3-phosphate + L-serine = D-glyceraldehyde 3-phosphate + L-tryptophan + H2O [RHEA:10532]

Pathway: L-tryptophan biosynthesis (amino-acid biosynthesis) in Fictibacillus macauensis ZFHKF-1.
